Organism: Methylomonas koyamae. Proteins placed by automatic annotation (unreviewed entries).

Member: phosphogluconate dehydratase (EC 4.2.1.12). Genes: edd (A1355_17840, A0A177PCS4)
  6-phospho-D-gluconate = 2-dehydro-3-deoxy-6-phospho-D-gluconate + H2O [RHEA:17277]

Pathway: Entner-Doudoroff pathway (carbohydrate metabolism) in Methylomonas koyamae.
